AMP biosynthesis via salvage pathway in Paenirhizobium daejeonense

Class: Purine metabolism. Proteins placed by automatic annotation (unreviewed entries).

Sub-pathway: AMP from ADP
Step 1 of 1: adenylate kinase (EC 2.7.4.3). Genes: adk (G6N76_11795, A0A6M1RRQ0)
  AMP + ATP = 2 ADP [RHEA:12973]

Sub-pathway: AMP from adenine
Step 1 of 1: adenine phosphoribosyltransferase (EC 2.4.2.7). Genes: apt (G6N76_02965, A0A6M1RXB1)
  AMP + diphosphate = 5-phospho-alpha-D-ribose 1-diphosphate + adenine [RHEA:16609]
